AGORA2 Lactococcus garvieae TB25: Pentose phosphate pathway
Organism: Lactococcus garvieae TB25
21 reactions and 33 genes.
Reactions are grouped by the subsystem they have in other AGORA2 strains.

- 5-Dehydro-D-gluconate + proton + Nicotinamide adenine dinucleotide phosphate - reduced ⇌ D-gluconate + Nicotinamide adenine dinucleotide phosphate in the cytoplasm. 5-dehydro-D-gluconate reductase (EC 1.1.1.69), encoded by WP_019335432.1.
- ATP + D-gluconate → 6-Phospho-D-gluconate + ADP + proton in the cytoplasm. gluconokinase (EC 2.7.1.12), encoded by KS7_RS0105045 or KS7_RS0103165 or KS7_RS0105045 or KS7_RS0103165.
- 6-Phospho-D-gluconate + Nicotinamide adenine dinucleotide phosphate → Carbon dioxide + Nicotinamide adenine dinucleotide phosphate - reduced + D-ribulose 5-phosphate(2-) in the cytoplasm. Phosphogluconate Dehydrogenase (EC 1.1.1.351, 1.1.1.44), encoded by 1091040.5.58_18.peg or 1091040.5.612_18.peg or 1091040.5.969_18.peg.
- D-ribulose 5-phosphate(2-) ⇌ D-xylulose 5-phosphate(2-) in the cytoplasm. Ribulose 5-Phosphate 3-Epimerase (EC 5.1.3.1), encoded by KS7_RS0101745 or WP_019292187.1 or KS7_RS0109690 or WP_019292677.1.
- proton + Thiamine diphosphate + D-xylulose 5-phosphate(2-) ⇌ alpha,beta-Dihydroxyethyl-ThDP + Glyceraldehyde 3-phosphate in the cytoplasm. D-xylulose-5-phosphate:thiamin diphosphate glycolaldehydetransferase, encoded by WP_019335685.1.
- 2-deoxy-D-ribose 5-phosphate(2-) ⇌ Acetaldehyde + Glyceraldehyde 3-phosphate in the cytoplasm. 2-Deoxy-D-ribose-5-phosphate acetaldehyde-lyase (EC 4.1.2.4), encoded by KS7_RS0103645.
- 2-Dehydro-3-deoxy-D-gluconate 6-phosphate ⇌ Glyceraldehyde 3-phosphate + Pyruvate in the cytoplasm. 2-dehydro-3-deoxy-D-gluconate-6-phosphate (EC 4.1.2.14), encoded by 1091040.5.498_1.peg.
- alpha-D-Ribose 5-phosphate + D-xylulose 5-phosphate(2-) ⇌ Glyceraldehyde 3-phosphate + Sedoheptulose 7-phosphate in the cytoplasm. Transketolase (EC 2.2.1.1), encoded by 1091040.5.529_42.peg.
- D-Erythrose 4-phosphate + D-xylulose 5-phosphate(2-) ⇌ D-Fructose 6-phosphate + Glyceraldehyde 3-phosphate in the cytoplasm. Transketolase (EC 2.2.1.1), encoded by 1091040.5.529_42.peg.
- ATP + Sedoheptulose 7-phosphate → ADP + proton + Sedoheptulose 1,7-bisphosphate in the cytoplasm. ATPSedoheptulose 7-phosphate 1-phosphotransferase (EC 2.7.1.11), encoded by KS7_RS0100730 or KS7_RS0101600.
- Sedoheptulose 1,7-bisphosphate ⇌ Dihydroxyacetone phosphate + D-Erythrose 4-phosphate in the cytoplasm. Sedoheptulose 1,7-bisphosphate D-glyceraldehyde-3-phosphate-lyase (EC 4.1.2.13), encoded by KS7_RS0104350 or KS7_RS0101685.
- alpha-D-Ribose 5-phosphate ⇌ D-ribulose 5-phosphate(2-) in the cytoplasm. Ribose-5-Phosphate Isomerase (EC 5.3.1.6), encoded by 1091040.5.1148_39.peg.
- ATP + 2-deoxy-D-ribose → 2-deoxy-D-ribose 5-phosphate(2-) + ADP + proton in the cytoplasm. Deoxyribokinase (EC 2.7.1.15), encoded by KS7_RS0106885 or WP_019335817.1.
- 2-Deoxy-D-ribose 1-phosphate ⇌ 2-deoxy-D-ribose 5-phosphate(2-) in the cytoplasm. 2-Deoxy-D-Ribose 1-Phosphate 1, 5-Phosphomutase Ec:5.4.2.7, encoded by KS7_RS0100990 or WP_019292126.1.
- beta-D-glucose 6-phosphate + Nicotinamide adenine dinucleotide phosphate ⇌ 6-phospho-D-glucono-1,5-lactone + proton + Nicotinamide adenine dinucleotide phosphate - reduced in the cytoplasm. beta-D-Glucose-6-phosphateNADP+ 1-oxoreductase (EC 1.1.1.49), encoded by 1091040.5.1156_46.peg.
- 6-phospho-D-glucono-1,5-lactone + Water → 6-Phospho-D-gluconate + proton in the cytoplasm. 6-Phosphogluconolactonase (EC 3.1.1.31), encoded by 1091040.5.1204_32.peg.
- D-Glucose 6-phosphate + Nicotinamide adenine dinucleotide phosphate → 6-phospho-D-glucono-1,5-lactone + proton + Nicotinamide adenine dinucleotide phosphate - reduced in the cytoplasm. glucose 6-phosphate dehydrogenase, encoded by 1091040.5.1156_46.peg.
- Sedoheptulose + ATP ⇌ Sedoheptulose 1-phosphate + ADP + proton in the cytoplasm. ATP:Sedoheptulose 1-Phosphotransferase (EC 2.7.1.3), encoded by KS7_RS0103625.
- alpha-D-Ribose 1-phosphate ⇌ alpha-D-Ribose 5-phosphate in the cytoplasm. Phosphopentomutase (EC 5.4.2.-, 5.4.2.2, 5.4.2.7), encoded by KS7_RS0100990 or WP_019292126.1 or WP_019292892.1 or KS7_RS0108650 or WP_019335687.1 or KS7_RS0105270.
- ATP + alpha-D-Ribose 5-phosphate ⇌ AMP + proton + 5-Phospho-alpha-D-ribose 1-diphosphate in the cytoplasm. Phosphoribosylpyrophosphate Synthetase (EC 2.7.6.1), encoded by I6G86_RS05770 or KS7_RS0103010 or KS7_RS0101450.
- ATP + D-ribose → ADP + proton + alpha-D-Ribose 5-phosphate in the cytoplasm. Ribokinase (EC 2.7.1.15), encoded by WP_019335817.1 or KS7_RS0106885.